Chorismate biosynthesis in Gillisella taibaishanensis

Class: Metabolic intermediate biosynthesis. Proteins placed by automatic annotation (unreviewed entries).

Sub-pathway: chorismate from D-erythrose 4-phosphate and phosphoenolpyruvate
Step 2 of 7: 3-dehydroquinate synthase (EC 4.2.3.4). Genes: aroB (BJF91_00445, A0A1Q9A1J5)
  7-phospho-2-dehydro-3-deoxy-D-arabino-heptonate = 3-dehydroquinate + phosphate [RHEA:21968]
Step 3 of 7: 3-dehydroquinate dehydratase (EC 4.2.1.10). Genes: aroQ (BJF91_03085, A0A1Q8ZYL0), aroQ (BJF91_13680, A0A1Q9A703)
  3-dehydroquinate = 3-dehydroshikimate + H2O [RHEA:21096]
Step 4 of 7: shikimate dehydrogenase (NADP(+)) (EC 1.1.1.25). Genes: aroE (BJF91_01810, A0A1Q9A299), aroE (BJF91_13675, A0A1Q9A7V4)
  shikimate + NADP(+) = 3-dehydroshikimate + NADPH + H(+) [RHEA:17737]
Step 5 of 7: shikimate kinase (EC 2.7.1.71). Genes: aroK (BJF91_00450, A0A1Q9A1P9)
  shikimate + ATP = 3-phosphoshikimate + ADP + H(+) [RHEA:13121]
Step 6 of 7: 3-phosphoshikimate 1-carboxyvinyltransferase (EC 2.5.1.19). Genes: aroA (BJF91_22885, A0A1Q9AAT2)
  3-phosphoshikimate + phosphoenolpyruvate = 5-O-(1-carboxyvinyl)-3-phosphoshikimate + phosphate [RHEA:21256]
Step 7 of 7: chorismate synthase (EC 4.2.3.5). Genes: aroC (BJF91_23190, A0A1Q9AAI6)
  5-O-(1-carboxyvinyl)-3-phosphoshikimate = chorismate + phosphate [RHEA:21020]
